3',5'-cyclic AMP degradation in Sitophilus oryzae

Class: Purine metabolism. Proteins placed by automatic annotation (unreviewed entries).

Other members. Genes: LOC115879817 (A0A6J2XMC2)
